Oxidative phosphorylation in Eudyptes sclateri

Class: Energy metabolism. Proteins placed by automatic annotation (unreviewed entries).

Member: cytochrome-c oxidase (EC 7.1.1.9). Genes: COI (Q2QCH5)
  4 Fe(II)-[cytochrome c] + O2 + 8 H(+)(in) = 4 Fe(III)-[cytochrome c] + 2 H2O + 4 H(+)(out) [RHEA:11436]
Other members. Genes: COX6A1 (FQV14_0015372, A0A8J4J6I2), COX5A (FQV14_0012507, A0A8J4JPL9), COX7B (FQV14_0010208, A0A8J4K1H5), COX4I1 (FQV14_0011605, A0A8J4N8M5), COX7C (FQV14_0014329, A0A8J4NER2)
